Urea degradation in Pontivivens nitratireducens

Class: Nitrogen metabolism. Proteins placed by automatic annotation (unreviewed entries).

Sub-pathway: CO(2) and NH(3) from urea (urease route)
Step 1 of 1: urease (EC 3.5.1.5). Genes: ureC (G8E03_10705, A0A6G7VMC8), ureA (G8E03_10720, A0A6G7VMP9), ureB (G8E03_10710, A0A6G7VMR4)
  urea + 2 H2O + H(+) = hydrogencarbonate + 2 NH4(+) [RHEA:20557]
